Betaine biosynthesis via choline pathway in Oleispira antarctica RB-8

Class: Amine and polyamine biosynthesis. Proteins placed by automatic annotation (unreviewed entries).

Sub-pathway: betaine aldehyde from choline (cytochrome c reductase route)
Step 1 of 1: choline dehydrogenase (EC 1.1.99.1). Genes: betA (OLEAN_C35540, R4YS15)
  choline + A = betaine aldehyde + AH2 [RHEA:17433]

Not placed at a step:
Other members. Genes: betI (OLEAN_C35560, R4YRL5)
